Protein export - Laceyella sacchari
KEGG pathway lfb03060
Organism: Laceyella sacchari (Prokaryotes > Bacteria > Bacilli > Laceyella)
Projected from a reference pathway through KEGG orthologs, so not all of it need apply to this organism.
Class: Genetic Information Processing > Folding, sorting and degradation

Genes:
* C1X05_01420: preprotein translocase subunit SecY [K03076]
* secE (C1X05_01240): preprotein translocase subunit SecE [K03073]
* C1X05_15240: preprotein translocase subunit SecG [K03075]
* yajC (C1X05_06215): preprotein translocase subunit YajC [K03210]
* C1X05_16655: hypothetical protein [K03217]
* C1X05_03370: OxaA precursor [K03217]
* C1X05_15850: preprotein translocase subunit SecA [K03070; EC 7.4.2.8]
* C1X05_10810: signal recognition particle protein [K03106; EC 3.6.5.4]
* ffs (C1X05_00595): signal recognition particle sRNA large type [K01983]
* C1X05_10820: signal recognition particle-docking protein FtsY [K03110]
* C1X05_05360: twin-arginine translocase TatA/TatE family subunit [K03116]
* C1X05_14145: twin-arginine translocase TatA/TatE family subunit [K03116]
* tatC (C1X05_01945): twin-arginine translocase subunit TatC [K03118]
* lepB (C1X05_02250): signal peptidase I [K03100; EC 3.4.21.89]
* lepB (C1X05_06295): signal peptidase I [K03100; EC 3.4.21.89]
* lepB (C1X05_07050): signal peptidase I [K03100; EC 3.4.21.89]
* lepB (C1X05_10780): signal peptidase I [K03100; EC 3.4.21.89]
* lepB (C1X05_14420): signal peptidase I [K03100; EC 3.4.21.89]
* lepB (C1X05_15320): signal peptidase I [K03100; EC 3.4.21.89]
* lepB (C1X05_00740): signal peptidase I [K03100; EC 3.4.21.89]
* lepB (C1X05_00745): signal peptidase I [K03100; EC 3.4.21.89]
* C1X05_11190: lipoprotein signal peptidase [K03101; EC 3.4.23.36]
